Regulon: Oropetium_20150105_24003 targets
Species: Oropetium thomaeum
Database: PlantRegMap
Method: promoter motif matches that lie in conserved elements or pass the FunTFBS conservation filter

Targets with a functional binding site (FunTFBS) (19):
Oropetium_20150105_00650, Oropetium_20150105_03165, Oropetium_20150105_05981, Oropetium_20150105_07353, Oropetium_20150105_07606, Oropetium_20150105_07979, Oropetium_20150105_12286, Oropetium_20150105_13064, Oropetium_20150105_14107, Oropetium_20150105_16502, Oropetium_20150105_16537, Oropetium_20150105_17334, Oropetium_20150105_17798, Oropetium_20150105_18525, Oropetium_20150105_19140, Oropetium_20150105_24756, Oropetium_20150105_25049, Oropetium_20150105_25608, Oropetium_20150105_26915

Targets with a motif in a conserved element (34):
Oropetium_20150105_03740, Oropetium_20150105_19527, Oropetium_20150105_07876, Oropetium_20150105_14503, Oropetium_20150105_00903, Oropetium_20150105_22952, Oropetium_20150105_11814, Oropetium_20150105_22814, Oropetium_20150105_08144, Oropetium_20150105_18486, Oropetium_20150105_08108, Oropetium_20150105_14627, Oropetium_20150105_04647, Oropetium_20150105_18100, Oropetium_20150105_05992, Oropetium_20150105_01544, Oropetium_20150105_09187, Oropetium_20150105_15857, Oropetium_20150105_21720, Oropetium_20150105_06731, Oropetium_20150105_14934, Oropetium_20150105_27464, Oropetium_20150105_24349, Oropetium_20150105_11582, Oropetium_20150105_14935,
Oropetium_20150105_10913, Oropetium_20150105_04646, Oropetium_20150105_19797, Oropetium_20150105_14207, Oropetium_20150105_18404, Oropetium_20150105_11315, Oropetium_20150105_21536, Oropetium_20150105_26458, Oropetium_20150105_09765
